MapMan bin: Chromatin organisation > post-translational histone modification > histone acetylation > NuA4 histone acetyltransferase complex
Species: Medicago truncatula
Database: MapMan bin assignment (PLAZA 5.0)
Identifier: 12.3.1.1
Parent bin: Chromatin organisation > post-translational histone modification > histone acetylation
Child terms with annotated genes: Chromatin organisation > post-translational histone modification > histone acetylation > NuA4 histone acetyltransferase complex > Piccolo module (5); Chromatin organisation > post-translational histone modification > histone acetylation > NuA4 histone acetyltransferase complex > assembly platform (3); Chromatin organisation > post-translational histone modification > histone acetylation > NuA4 histone acetyltransferase complex > TINTIN module (5); Chromatin organisation > post-translational histone modification > histone acetylation > NuA4 histone acetyltransferase complex > helicase component RVB (3); Chromatin organisation > post-translational histone modification > histone acetylation > NuA4 histone acetyltransferase complex > module shared with NuA4/SWR1 complexes (7)

Chromatin organisation > post-translational histone modification > histone acetylation > NuA4 histone acetyltransferase complex > Piccolo module (5):
Medtr3g007710 Medtr7g085450 Medtr8g090035 Medtr1g069925 Medtr1g046460

Chromatin organisation > post-translational histone modification > histone acetylation > NuA4 histone acetyltransferase complex > assembly platform (3):
- Medtr0340s0020
- Medtr7g056603
- Medtr5g022000

Chromatin organisation > post-translational histone modification > histone acetylation > NuA4 histone acetyltransferase complex > TINTIN module (5):
- Medtr5g044200
- Medtr4g094988
- Medtr6g053980
- Medtr6g051380
- Medtr3g102460

Chromatin organisation > post-translational histone modification > histone acetylation > NuA4 histone acetyltransferase complex > helicase component RVB (3):
- Medtr3g104080
- Medtr6g023370
- Medtr3g061640

Chromatin organisation > post-translational histone modification > histone acetylation > NuA4 histone acetyltransferase complex > module shared with NuA4/SWR1 complexes (7):
Medtr1g086590, Medtr4g072210, Medtr5g021980, Medtr5g066400, Medtr7g109870, Medtr8g007440, Medtr8g464900
